Lipid IV(A) biosynthesis in Aureitalea marina

Class: Glycolipid biosynthesis. Proteins placed by automatic annotation (unreviewed entries).

Sub-pathway: lipid IV(A) from (3R)-3-hydroxytetradecanoyl-[acyl-carrier-protein] and UDP-N-acetyl-alpha-D-glucosamine
Step 2 of 6: UDP-3-O-acyl-N-acetylglucosamine deacetylase (EC 3.5.1.108); 3-hydroxyacyl-[acyl-carrier-protein] dehydratase (EC 4.2.1.59). Genes: lpxC (BST85_05710, A0A2S7KPG0)
  a UDP-3-O-[(3R)-3-hydroxyacyl]-N-acetyl-alpha-D-glucosamine + H2O = a UDP-3-O-[(3R)-3-hydroxyacyl]-alpha-D-glucosamine + acetate [RHEA:67816]
  a (3R)-hydroxyacyl-[ACP] = a (2E)-enoyl-[ACP] + H2O [RHEA:13097]
Step 6 of 6: tetraacyldisaccharide 4'-kinase (EC 2.7.1.130). Genes: lpxK (BST85_01705, A0A2S7KM98)
  a lipid A disaccharide + ATP = a lipid IVA + ADP + H(+) [RHEA:67840]
